MapMan bin: Protein biosynthesis > organelle machinery > mitochondrial ribosome > large ribosomal subunit proteome > component mtRPL4
Species: Lactuca sativa
Database: MapMan bin assignment (PLAZA 5.0)
Identifier: 17.7.1.1.5
Parent bin: Protein biosynthesis > organelle machinery > mitochondrial ribosome > large ribosomal subunit proteome

Genes assigned to this bin (1):
- Lsat_1_v5_gn_4_51441
